MapMan bin: Protein biosynthesis > ribosome biogenesis > rRNA biosynthesis > post-transcriptional rRNA modification > methylation > rRNA guanosine methyltransferase (RID2/Bud23/WBSCR22)
Species: Musa acuminata
Database: MapMan bin assignment (PLAZA 5.0)
Identifier: 17.1.1.2.1.4
Parent bin: Protein biosynthesis > ribosome biogenesis > rRNA biosynthesis > post-transcriptional rRNA modification > methylation

Genes assigned to this bin (1):
- Ma05_g24350
